A KEGG organism pathway
Organism: Corynebacterium epidermidicanis (Prokaryotes > Bacteria > Actinomycetota > Corynebacterium)
Genes are placed on KEGG's reference pathway by orthology. The organism may not use every step.

Genes:
- nth (CEPID_01385): endonuclease III; DNA-(apurinic or apyrimidinic site) lyase [K10773; EC 3.2.2.-, 4.2.99.18]
- ung (CEPID_05580): Uracil-DNA glycosylase [K03648; EC 3.2.2.27]
- mutY (CEPID_10705): A/G-specific DNA-adenine glycosylase [K03575; EC 3.2.2.31]
- mag (CEPID_01145): DNA-3-methyladenine glycosylase [K03652; EC 3.2.2.21]
- mutM (CEPID_07995): DNA-(apurinic or apyrimidinic site) lyase [K10563; EC 3.2.2.23, 4.2.99.18]
- nei1 (CEPID_12110): formamidopyrimidine-DNA glycosylase [K10563; EC 3.2.2.23, 4.2.99.18]
- CEPID_03830: formamidopyrimidine-DNA glycosylase [K05522; EC 3.2.2.-, 4.2.99.18]
- tag (CEPID_00895): DNA-3-methyladenine glycosylase I [K01246; EC 3.2.2.20]
- CEPID_02755: exodeoxyribonuclease III Xth [K01142; EC 3.1.11.2]
- CEPID_10970: Exodeoxyribonuclease III [K01142; EC 3.1.11.2]
- polA (CEPID_05710): DNA polymerase I [K02335; EC 2.7.7.7]
- ligA (CEPID_05285): DNA ligase, NAD-dependent [K01972; EC 6.5.1.2]

The pathway described above: Base excision repair - Corynebacterium epidermidicanis
KEGG pathway cei03410
Class: Genetic Information Processing > Replication and repair

Base excision repair (BER) is the predominant DNA damage repair pathway for the processing of small base lesions, derived from oxidation and alkylation damages. BER is normally defined as DNA repair initiated by lesion-specific DNA glycosylases and completed by either of the two sub-pathways: short-patch BER where only one nucleotide is replaced and long-patch BER where 2-13 nucleotides are replaced. Each sub-pathway of BER relies on the formation of protein complexes that assemble at the site of the DNA lesion and facilitate repair in a coordinated fashion. This process of complex formation appears to provide an increase in specificity and efficiency to the BER pathway, thereby facilitating the maintenance of genome integrity by preventing the accumulation of highly toxic repair intermediates.
